Protein modification > acetylation > NatC N-terminal acetylase complex > auxiliary component NAA38
Cucumis sativus, MapMan bin assignment (MapMan store resource 536)

Identifier: 18.2.3.3
Parent bin: Protein modification > acetylation > NatC N-terminal acetylase complex

Genes assigned to this bin (1):
- csav3_1g004630
